Thiamine diphosphate biosynthesis in Enterocloster lavalensis

Class: Cofactor biosynthesis. Proteins placed by automatic annotation (unreviewed entries).

Sub-pathway: 4-methyl-5-(2-phosphoethyl)-thiazole from 5-(2-hydroxyethyl)-4-methylthiazole
Step 1 of 1: hydroxyethylthiazole kinase (EC 2.7.1.50). Genes: thiM (SAMN05216313_12854, A0A1I0JC52)
  5-(2-hydroxyethyl)-4-methylthiazole + ATP = 4-methyl-5-(2-phosphooxyethyl)-thiazole + ADP + H(+) [RHEA:24212]

Sub-pathway: thiamine phosphate from 4-amino-2-methyl-5-diphosphomethylpyrimidine and 4-methyl-5-(2-phosphoethyl)-thiazole
Step 1 of 1: thiamine phosphate synthase (EC 2.5.1.3). Genes: thiE (SAMN05216313_12853, A0A1I0JC04)
  4-methyl-5-(2-phosphooxyethyl)-thiazole + 4-amino-2-methyl-5-(diphosphooxymethyl)pyrimidine + H(+) = thiamine phosphate + diphosphate [RHEA:22328]
  2-[(2R,5Z)-2-carboxy-4-methylthiazol-5(2H)-ylidene]ethyl phosphate + 4-amino-2-methyl-5-(diphosphooxymethyl)pyrimidine + 2 H(+) = thiamine phosphate + CO2 + diphosphate [RHEA:47844]
  2-(2-carboxy-4-methylthiazol-5-yl)ethyl phosphate + 4-amino-2-methyl-5-(diphosphooxymethyl)pyrimidine + 2 H(+) = thiamine phosphate + CO2 + diphosphate [RHEA:47848]

Not placed at a step:
Member: tRNA uracil 4-sulfurtransferase (EC 2.8.1.4). Genes: thiI (SAMN05216313_11531, A0A1I0H9L1)
  [ThiI sulfur-carrier protein]-S-sulfanyl-L-cysteine + a uridine in tRNA + 2 reduced [2Fe-2S]-[ferredoxin] + ATP + H(+) = [ThiI sulfur-carrier protein]-L-cysteine + a 4-thiouridine in tRNA + 2 oxidized [2Fe-2S]-[ferredoxin] + AMP + diphosphate [RHEA:24176]
  [ThiS sulfur-carrier protein]-C-terminal Gly-Gly-AMP + S-sulfanyl-L-cysteinyl-[cysteine desulfurase] + AH2 = [ThiS sulfur-carrier protein]-C-terminal-Gly-aminoethanethioate + L-cysteinyl-[cysteine desulfurase] + A + AMP + 2 H(+) [RHEA:43340]
